Organism: Empedobacter tilapiae. Proteins placed by automatic annotation (unreviewed entries).

Member: 6-carboxytetrahydropterin synthase (EC 4.1.2.50). Genes: queD (E4J94_09430, A0A4Z1BSX6), E4J94_00480 (A0A4Z1CCA6)
  7,8-dihydroneopterin 3'-triphosphate + H2O = 6-carboxy-5,6,7,8-tetrahydropterin + triphosphate + acetaldehyde + 2 H(+) [RHEA:27966]
Member: 7-carboxy-7-deazaguanine synthase (EC 4.3.99.3). Genes: queE (E4J94_10050, A0A4Z1BGK5)
  6-carboxy-5,6,7,8-tetrahydropterin + H(+) = 7-carboxy-7-carbaguanine + NH4(+) [RHEA:27974]

Pathway: 7-cyano-7-deazaguanine biosynthesis (purine metabolism) in Empedobacter tilapiae.
